L-glutamate biosynthesis via GLT pathway in Kockovaella imperatae

Class: Amino-acid biosynthesis. Proteins placed by automatic annotation (unreviewed entries).

Sub-pathway: L-glutamate from 2-oxoglutarate and L-glutamine (NAD(+) route)
Step 1 of 1: glutamate synthase (NADH) (EC 1.4.1.14). Genes: BD324DRAFT_638236 (A0A1Y1U7Q1)
  2 L-glutamate + NAD(+) = L-glutamine + 2-oxoglutarate + NADH + H(+) [RHEA:13753]
